PWY1 in Minicystis rosea
Subsystem of Minicystis-rosea (paromita98/RECONSTRUCTION-OF-GENOME-SCALE-METABOLIC-MODEL), a genome-scale metabolic model of Minicystis rosea. It holds 4 reactions and 2 genes.

- 4 H+ + O2 + 4 Cytochrome c2+ -> 2 H2O + 4 Cytochrome c3+ in the cytosol. Ferrocytochrome-c:oxygen oxidoreductase (EC 1.9.3.1), encoded by NZ_CP016211_1_1353825_1352341 or NZ_CP016211_1_5799808_5798279.
- 8 H+ [cytosol] + O2 [cytosol] + 4 Ferrocytochrome c2 [cytosol] -> 2 H2O [cytosol] + 4 H+ [extracellular space] + 4 Ferricytochrome c2 [cytosol]. Ferrocytochrome c2:oxygen oxidoreductase (EC 1.9.3.1), encoded by NZ_CP016211_1_5799808_5798279.
- 6 H+ [cytosol] + 0.5 O2 [cytosol] + 2 Cytochrome c2+ [cytosol] -> H2O [cytosol] + 2 Cytochrome c3+ [cytosol] + 4 H+ [extracellular space]. cytochrome-c oxidase (H+/e- = 2) (EC 1.9.3.1), encoded by NZ_CP016211_1_5799808_5798279.
- 4 H+ [cytosol] + 0.5 O2 [cytosol] + 2 Cytochrome c2+ [cytosol] -> H2O [cytosol] + 2 Cytochrome c3+ [cytosol] + 2 H+ [extracellular space]. cytochrome-c oxidase (2 protons translocated) (EC 1.9.3.1), encoded by NZ_CP016211_1_5799808_5798279.

Genes: NZ_CP016211_1_1353825_1352341, NZ_CP016211_1_5799808_5798279